alpha-Linolenic acid metabolism - Osmerus eperlanus (European smelt)
KEGG pathway oep00592
Organism: Osmerus eperlanus (European smelt) (Eukaryotes > Animals > Fishes > other Teleostei)
Projected from a reference pathway through KEGG orthologs, so not all of it need apply to this organism.
Class: Metabolism > Lipid metabolism

Reactions
  OPC8-CoA => trans-2-Enoyl-OPC8-CoA. OPC8-CoA + FAD <=> trans-2-Enoyl-OPC8-CoA + FADH2 (R07888, EC 1.3.3.6). Catalysed by acyl-CoA oxidase: acox1 (134008818), acox3 (134009519).
  OPC6-CoA => trans-2-Enoyl-OPC6-CoA. OPC6-CoA + FAD <=> trans-2-Enoyl-OPC6-CoA + FADH2 (R07892, EC 1.3.3.6). Catalysed by acyl-CoA oxidase: acox1, acox3.
  OPC4-CoA => trans-2-Enoyl-OPC4-CoA. OPC4-CoA + FAD <=> trans-2-Enoyl-OPC4-CoA + FADH2 (R07896, EC 1.3.3.6). Catalysed by acyl-CoA oxidase: acox1, acox3.
  (9Z,12Z,15Z)-Octadecatrienoic acid => Stearidonic acid. (9Z,12Z,15Z)-Octadecatrienoic acid + Reduced acceptor + Oxygen <=> Stearidonic acid + Acceptor + 2 H2O (R07861, EC 1.14.19.-). Catalysed by acyl-CoA 6-desaturase (Delta-6 desaturase): fads2 (134021523).
  Phosphatidylcholine => (9Z,12Z,15Z)-Octadecatrienoic acid. Phosphatidylcholine + H2O <=> 1-Acyl-sn-glycero-3-phosphocholine + (9Z,12Z,15Z)-Octadecatrienoic acid (R07859, EC 3.1.1.4). Catalysed by secretory phospholipase A2: 134008462, 134012137, 134015408, proca1 (134028827); phospholipase B1, membrane-associated: si:dkey-177p2.18 (134024766), 134025153, 134026648, 134026826; cytosolic phospholipase A2: 134008055, pla2g4ab (134013098), 134022212; calcium-independent phospholipase A2: pla2g6 (134016413); HRAS-like suppressor 3: 134032202, 134040021.
  Phosphatidylcholine => (9Z,12Z,15Z)-Octadecatrienoic acid. Phosphatidylcholine + H2O <=> 2-Acyl-sn-glycero-3-phosphocholine + (9Z,12Z,15Z)-Octadecatrienoic acid (R07860, EC 3.1.1.32). Catalysed by HRAS-like suppressor 3: 134032202, 134040021.
